# Carbon fixation in photosynthetic organisms - Citrifermentans bemidjiense
KEGG pathway gbm00710
Organism: Citrifermentans bemidjiense (Prokaryotes > Bacteria > Thermodesulfobacteriota > Citrifermentans)
Projected from a reference pathway through KEGG orthologs, so not all of it need apply to this organism.
Class: Metabolism > Energy metabolism

[CAM (Crassulacean acid metabolism), dark (module M00168, complete in this genome)]
Step 1: Phosphoenolpyruvate + CO2 => Oxaloacetate. Orthophosphate + Oxaloacetate <=> H2O + Phosphoenolpyruvate + CO2 (R00345, EC 4.1.1.31). Catalysed by phosphoenolpyruvate carboxylase: Gbem_0226.
Step 2: Oxaloacetate => (S)-Malate. (S)-Malate + NAD+ <=> Oxaloacetate + NADH + H+ (R00342, EC 1.1.1.37). Catalysed by malate dehydrogenase: mdh (Gbem_2900).

[CAM (Crassulacean acid metabolism), light (module M00169, complete in this genome)]
Step 1: (S)-Malate <=> Pyruvate + CO2. (S)-Malate + NADP+ <=> Pyruvate + CO2 + NADPH + H+ (R00216, EC 1.1.1.40). Catalysed by malate dehydrogenase (oxaloacetate-decarboxylating)(NADP+): maeB-1 (Gbem_1324), maeB-2 (Gbem_1455), maeB-3 (Gbem_1888).
Step 2: Pyruvate => Phosphoenolpyruvate. ATP + Pyruvate + Orthophosphate <=> AMP + Phosphoenolpyruvate + Diphosphate (R00206, EC 2.7.9.1). Catalysed by pyruvate, orthophosphate dikinase: ppdK (Gbem_0644).

[Reductive pentose phosphate cycle (Calvin cycle) (module M00165, partly present)]
Step 1: CO2 + D-Ribulose 1,5-bisphosphate => 3-Phospho-D-glycerate. Reaction R00024. No gene is listed for this step.
Step 2: 3-Phospho-D-glycerate => 3-Phospho-D-glyceroyl phosphate. ATP + 3-Phospho-D-glycerate <=> ADP + 3-Phospho-D-glyceroyl phosphate (R01512, EC 2.7.2.3). Catalysed by phosphoglycerate kinase: pgk (Gbem_2337).
Step 3: 3-Phospho-D-glyceroyl phosphate => D-Glyceraldehyde 3-phosphate. D-Glyceraldehyde 3-phosphate + Orthophosphate + NAD+ <=> 3-Phospho-D-glyceroyl phosphate + NADH + H+ (R01061, EC 1.2.1.12). Catalysed by glyceraldehyde 3-phosphate dehydrogenase (phosphorylating): gapA (Gbem_2336), gapB (Gbem_3789).
Step 4: D-Glyceraldehyde 3-phosphate <=> Glycerone phosphate (R01015, EC 5.3.1.1). Catalysed by triosephosphate isomerase (TIM): tpi (Gbem_2338).
Step 5: D-Glyceraldehyde 3-phosphate + Glycerone phosphate => D-Fructose 1,6-bisphosphate. D-Fructose 1,6-bisphosphate <=> Glycerone phosphate + D-Glyceraldehyde 3-phosphate (R01068, EC 4.1.2.13). Catalysed by fructose-bisphosphate aldolase, class II: Gbem_1007.
Step 6: D-Fructose 1,6-bisphosphate => D-Fructose 6-phosphate. D-Fructose 1,6-bisphosphate + H2O <=> D-Fructose 6-phosphate + Orthophosphate (R00762, EC 3.1.3.11). Catalysed by fructose-1,6-bisphosphatase I: fbp (Gbem_2410).
Step 7: D-Fructose 6-phosphate + D-Glyceraldehyde 3-phosphate <=> D-Erythrose 4-phosphate + D-Xylulose 5-phosphate (R01067, EC 2.2.1.1). Catalysed by transketolase: tklA (Gbem_0279), tklB (Gbem_0280), tkt (Gbem_1379).
Step 8: D-Erythrose 4-phosphate + Glycerone phosphate => Sedoheptulose 1,7-bisphosphate. Sedoheptulose 1,7-bisphosphate <=> Glycerone phosphate + D-Erythrose 4-phosphate (R01829, EC 4.1.2.13). Catalysed by fructose-bisphosphate aldolase, class II: Gbem_1007.
Step 9: From the product of step 7: D-Erythrose 4-phosphate + D-Fructose 6-phosphate => Sedoheptulose 7-phosphate + D-Glyceraldehyde 3-phosphate. Sedoheptulose 7-phosphate + D-Glyceraldehyde 3-phosphate <=> D-Erythrose 4-phosphate + D-Fructose 6-phosphate (R08575, EC 2.2.1.2). Catalysed by transaldolase: Gbem_0610, Gbem_1380.
Step 10: From the product of step 8: Sedoheptulose 1,7-bisphosphate => Sedoheptulose 7-phosphate. Reaction R01845. No gene is listed for this step.
Step 11: Sedoheptulose 7-phosphate + D-Glyceraldehyde 3-phosphate <=> D-Ribose 5-phosphate + D-Xylulose 5-phosphate (R01641, EC 2.2.1.1). Catalysed by transketolase: tklA, tklB, tkt.
Step 12: D-Ribose 5-phosphate <=> D-Ribulose 5-phosphate (R01056, EC 5.3.1.6). Catalysed by ribose 5-phosphate isomerase B: rpiB (Gbem_3103).
Step 13: From the product of step 11: D-Xylulose 5-phosphate => D-Ribulose 5-phosphate. D-Ribulose 5-phosphate <=> D-Xylulose 5-phosphate (R01529, EC 5.1.3.1). Catalysed by ribulose-phosphate 3-epimerase: rpe (Gbem_3527).
Step 14: D-Ribulose 5-phosphate => D-Ribulose 1,5-bisphosphate. Reaction R01523. No gene is listed for this step.

[Further reactions]
* Oxaloacetate => Phosphoenolpyruvate. ATP + Oxaloacetate <=> ADP + Phosphoenolpyruvate + CO2 (R00341, EC 4.1.1.49). Catalysed by phosphoenolpyruvate carboxykinase (ATP): Gbem_0733.

[Modules complete in this genome]
* CAM (Crassulacean acid metabolism), dark (M00168)
* CAM (Crassulacean acid metabolism), light (M00169)
